L-tryptophan degradation via kynurenine pathway in Colletotrichum simmondsii

Class: Amino-acid degradation. Proteins placed by automatic annotation (unreviewed entries).

Sub-pathway: L-kynurenine from L-tryptophan
Step 2 of 2: arylformamidase (EC 3.5.1.9). Genes: CSIM01_13371 (A0A135RPP3)
  N-formyl-L-kynurenine + H2O = L-kynurenine + formate + H(+) [RHEA:13009]
